N-acetylneuraminate degradation in Rodentibacter ratti

Class: Amino-sugar metabolism. Proteins placed by automatic annotation (unreviewed entries).

Sub-pathway: D-fructose 6-phosphate from N-acetylneuraminate
Step 1 of 5: N-acetylneuraminate lyase (EC 4.1.3.3). Genes: nanA (BKG92_04840, A0A1V3KZ58)
  aceneuramate = aldehydo-N-acetyl-D-mannosamine + pyruvate [RHEA:23296]
Step 2 of 5: N-acylmannosamine kinase (EC 2.7.1.60). Genes: nanK (BKG92_04830, A0A1V3KZB9)
  an N-acyl-D-mannosamine + ATP = an N-acyl-D-mannosamine 6-phosphate + ADP + H(+) [RHEA:23832]
Step 3 of 5: N-acylglucosamine-6-phosphate 2-epimerase (EC 5.1.3.9). Genes: nanE (BKG92_04825, A0A1V3KZ71)
  an N-acyl-D-glucosamine 6-phosphate = an N-acyl-D-mannosamine 6-phosphate [RHEA:23932]
Step 5 of 5: glucosamine-6-phosphate deaminase (EC 3.5.99.6). Genes: nagB (BKG92_04845, A0A1V3L0D0)
  alpha-D-glucosamine 6-phosphate + H2O = beta-D-fructose 6-phosphate + NH4(+) [RHEA:12172]
